Organism: Pyrobaculum aerophilum IM2, genome GCF_000007225.1 (Crenarchaeota); 5 of 16 orthologous groups of one pathway present.

- RsmA, 16S rRNA A1518 and A1519 N6-dimethyltransferase RsmA/KsgA/DIM1 (COG0030; EC 2.1.1.182): PAE_RS10985 (WP_011009235.1, 228 aa)
- RsmB, 16S rRNA C967 or C1407 C5-methylase, RsmB/RsmF family (COG0144; EC 2.1.1.176): PAE_RS02340 (WP_011007469.1, 379 aa), PAE_RS12240 (WP_011009485.1, 414 aa)
- IMP4, rRNA maturation protein Rpf1 (COG2136): PAE_RS07295 (WP_011008492.1, 181 aa)
- Nop10, rRNA maturation protein Nop10 (COG2260): PAE_RS10250 (WP_011009091.1, 72 aa)
- GAR1, rRNA processing protein Gar1 (COG3277): PAE_RS11370 (WP_011009310.1, 82 aa)
Not found in this genome: RsmC (COG2813), RsmD (COG0742), RsmE (COG1385), RsmG (COG0357), RmsH (COG0275), RsmI (COG0313), RimM (COG0806), RsuA (COG1187), YbeY (COG0319), Tsr3 (COG2042), RlmE (COG0293)

Pathway or system: 16S rRNA modification.
